Organism: Populus trichocarpa
Source: MapMan bin assignment (PLAZA 5.0)

Genes assigned to this bin (2):
- LOC7478102 (protein NODULATION SIGNALING PATHWAY 1)
- LOC7478350 (protein NODULATION SIGNALING PATHWAY 1)

MapMan bin: External stimuli response > symbiont > symbiosis signalling pathway > NSP1-NSP2 nodulation initiation complex > component NSP1
Identifier: 26.10.1.6.1
Parent bin: External stimuli response > symbiont > symbiosis signalling pathway > NSP1-NSP2 nodulation initiation complex
